Pathway: Peptidoglycan biosynthesis - Pseudomonas alloputida
KEGG pathway pald00550
Organism: Pseudomonas alloputida (Prokaryotes > Bacteria > other Gammaproteobacteria > Pseudomonas)
Genes are placed on KEGG's reference pathway by orthology. The organism may not use every step.
Class: Metabolism > Glycan biosynthesis and metabolism

Reactions
  UDP-N-acetyl-alpha-D-glucosamine => UDP-N-acetyl-3-(1-carboxyvinyl)-D-glucosamine. Phosphoenolpyruvate + UDP-N-acetyl-alpha-D-glucosamine <=> UDP-N-acetyl-3-(1-carboxyvinyl)-D-glucosamine + Orthophosphate (R00660, EC 2.5.1.7). Catalysed by UDP-N-acetylglucosamine 1-carboxyvinyltransferase: murA (LU682_005140).
  UDP-N-acetyl-3-(1-carboxyvinyl)-D-glucosamine => UDP-N-acetylmuramate. UDP-N-acetylmuramate + NAD+ <=> UDP-N-acetyl-3-(1-carboxyvinyl)-D-glucosamine + NADH + H+ (R03191, EC 1.3.1.98). Catalysed by UDP-N-acetylmuramate dehydrogenase: murB (LU682_021310).
  UDP-N-acetylmuramate => UDP-N-acetylmuramoyl-L-alanine. ATP + UDP-N-acetylmuramate + L-Alanine <=> ADP + Orthophosphate + UDP-N-acetylmuramoyl-L-alanine (R03193, EC 6.3.2.8). Catalysed by UDP-N-acetylmuramate--alanine ligase: murC (LU682_024695).
  UDP-N-acetylmuramoyl-L-alanine => UDP-N-acetylmuramoyl-L-alanyl-D-glutamate. ATP + UDP-N-acetylmuramoyl-L-alanine + D-Glutamate <=> ADP + Orthophosphate + UDP-N-acetylmuramoyl-L-alanyl-D-glutamate (R02783, EC 6.3.2.9). Catalysed by UDP-N-acetylmuramoylalanine--D-glutamate ligase: murD (LU682_024710).
  UDP-N-acetylmuramoyl-L-alanyl-gamma-D-glutamyl-L-lysine + D-Alanyl-D-alanine => UDPMurNAc(oyl-L-Ala-D-gamma-Glu-L-Lys-D-Ala-D-Ala). ATP + UDP-N-acetylmuramoyl-L-alanyl-gamma-D-glutamyl-L-lysine + D-Alanyl-D-alanine <=> ADP + Orthophosphate + UDPMurNAc(oyl-L-Ala-D-gamma-Glu-L-Lys-D-Ala-D-Ala) (R04573, EC 6.3.2.10). Catalysed by UDP-N-acetylmuramoyl-tripeptide--D-alanyl-D-alanine ligase: murF (LU682_024720).
  UDPMurNAc(oyl-L-Ala-D-gamma-Glu-L-Lys-D-Ala-D-Ala) + di-trans,poly-cis-Undecaprenyl phosphate => MurAc(oyl-L-Ala-D-gamma-Glu-L-Lys-D-Ala-D-Ala)-diphospho-undecaprenol. UDPMurNAc(oyl-L-Ala-D-gamma-Glu-L-Lys-D-Ala-D-Ala) + di-trans,poly-cis-Undecaprenyl phosphate <=> UMP + MurAc(oyl-L-Ala-D-gamma-Glu-L-Lys-D-Ala-D-Ala)-diphospho-undecaprenol (R05629, EC 2.7.8.13). Catalysed by phospho-N-acetylmuramoyl-pentapeptide-transferase: mraY (LU682_024715).
  MurAc(oyl-L-Ala-D-gamma-Glu-L-Lys-D-Ala-D-Ala)-diphospho-undecaprenol => Undecaprenyl-diphospho-N-acetylmuramoyl-(N-acetylglucosamine)-L-alanyl-gamma-D-glutamyl-L-lysyl-D-alanyl-D-alanine. MurAc(oyl-L-Ala-D-gamma-Glu-L-Lys-D-Ala-D-Ala)-diphospho-undecaprenol + UDP-N-acetyl-alpha-D-glucosamine <=> Undecaprenyl-diphospho-N-acetylmuramoyl-(N-acetylglucosamine)-L-alanyl-gamma-D-glutamyl-L-lysyl-D-alanyl-D-alanine + UDP (R05662, EC 2.4.1.227). Catalysed by UDP-N-acetylglucosamine--N-acetylmuramyl-(pentapeptide) pyrophosphoryl-undecaprenol N-acetylglucosamine transferase: murG (LU682_024700).
  UDP-N-acetylmuramoyl-L-alanyl-D-glutamate => UDP-N-acetylmuramoyl-L-alanyl-gamma-D-glutamyl-meso-2,6-diaminopimelate. ATP + UDP-N-acetylmuramoyl-L-alanyl-D-glutamate + meso-2,6-Diaminoheptanedioate <=> ADP + Orthophosphate + UDP-N-acetylmuramoyl-L-alanyl-gamma-D-glutamyl-meso-2,6-diaminopimelate (R02788, EC 6.3.2.13). Catalysed by UDP-N-acetylmuramoyl-L-alanyl-D-glutamate--2,6-diaminopimelate ligase: LU682_024725.
  UDP-N-acetylmuramoyl-L-alanyl-gamma-D-glutamyl-meso-2,6-diaminopimelate + D-Alanyl-D-alanine => UDP-N-acetylmuramoyl-L-alanyl-D-glutamyl-6-carboxy-L-lysyl-D-alanyl-D-alanine. ATP + UDP-N-acetylmuramoyl-L-alanyl-gamma-D-glutamyl-meso-2,6-diaminopimelate + D-Alanyl-D-alanine <=> ADP + Orthophosphate + UDP-N-acetylmuramoyl-L-alanyl-D-glutamyl-6-carboxy-L-lysyl-D-alanyl-D-alanine (R04617, EC 6.3.2.10). Catalysed by UDP-N-acetylmuramoyl-tripeptide--D-alanyl-D-alanine ligase: murF.
  UDP-N-acetylmuramoyl-L-alanyl-D-glutamyl-6-carboxy-L-lysyl-D-alanyl-D-alanine + di-trans,poly-cis-Undecaprenyl phosphate => Undecaprenyl-diphospho-N-acetylmuramoyl-L-alanyl-D-glutamyl-meso-2,6-diaminopimeloyl-D-alanyl-D-alanine. UDP-N-acetylmuramoyl-L-alanyl-D-glutamyl-6-carboxy-L-lysyl-D-alanyl-D-alanine + di-trans,poly-cis-Undecaprenyl phosphate <=> UMP + Undecaprenyl-diphospho-N-acetylmuramoyl-L-alanyl-D-glutamyl-meso-2,6-diaminopimeloyl-D-alanyl-D-alanine (R05630, EC 2.7.8.13). Catalysed by phospho-N-acetylmuramoyl-pentapeptide-transferase: mraY.
  Undecaprenyl-diphospho-N-acetylmuramoyl-L-alanyl-D-glutamyl-meso-2,6-diaminopimeloyl-D-alanyl-D-alanine => Undecaprenyl-diphospho-N-acetylmuramoyl-(N-acetylglucosamine)-L-alanyl-D-glutamyl-meso-2,6-diaminopimeloyl-D-alanyl-D-alanine. Undecaprenyl-diphospho-N-acetylmuramoyl-L-alanyl-D-glutamyl-meso-2,6-diaminopimeloyl-D-alanyl-D-alanine + UDP-N-acetyl-alpha-D-glucosamine <=> Undecaprenyl-diphospho-N-acetylmuramoyl-(N-acetylglucosamine)-L-alanyl-D-glutamyl-meso-2,6-diaminopimeloyl-D-alanyl-D-alanine + UDP (R05032, EC 2.4.1.227). Catalysed by UDP-N-acetylglucosamine--N-acetylmuramyl-(pentapeptide) pyrophosphoryl-undecaprenol N-acetylglucosamine transferase: murG.
  UDP-N-acetyl-3-(1-carboxyvinyl)-D-glucosamine => UDP-N-acetylmuramate. UDP-N-acetylmuramate + NADP+ <=> UDP-N-acetyl-3-(1-carboxyvinyl)-D-glucosamine + NADPH + H+ (R03192, EC 1.3.1.98). Catalysed by UDP-N-acetylmuramate dehydrogenase: murB.
  D-Alanine <=> D-Alanyl-D-alanine. ATP + 2 D-Alanine <=> ADP + Orthophosphate + D-Alanyl-D-alanine (R01150, EC 6.3.2.4). Catalysed by D-alanine-D-alanine ligase: LU682_024690, LU682_008280.
  trans,trans-Farnesyl diphosphate => di-trans,poly-cis-Undecaprenyl diphosphate. trans,trans-Farnesyl diphosphate + 8 Isopentenyl diphosphate <=> di-trans,poly-cis-Undecaprenyl diphosphate + 8 Diphosphate (R06447, EC 2.5.1.31). Catalysed by undecaprenyl diphosphate synthase: uppS (LU682_023180).
  di-trans,poly-cis-Undecaprenyl diphosphate => di-trans,poly-cis-Undecaprenyl phosphate. di-trans,poly-cis-Undecaprenyl diphosphate + H2O <=> di-trans,poly-cis-Undecaprenyl phosphate + Orthophosphate (R05627, EC 3.6.1.27). Catalysed by undecaprenyl-diphosphatase: LU682_016325.

Other genes on the map
  LU682_027650: penicillin-binding protein 1A [K05366; EC 2.4.99.28, 3.4.16.4]
  mrcB (LU682_025535): penicillin-binding protein 1B [K05365; EC 2.4.99.28, 3.4.16.4]
  pbpC (LU682_003035): peptidoglycan glycosyltransferase PbpC [K05367; EC 2.4.99.28]
  mrdA (LU682_026220): penicillin-binding protein 2 [K05515; EC 3.4.16.4]
  mrdA (LU682_011485): penicillin-binding protein 2 [K05515; EC 3.4.16.4]
  LU682_024730: penicillin-binding protein 2 [K03587; EC 3.4.16.4]
  LU682_026200: D-alanyl-D-alanine carboxypeptidase family protein [K07258; EC 3.4.16.4]
  dacB (LU682_020505): D-alanyl-D-alanine carboxypeptidase/D-alanyl-D-alanine-endopeptidase [K07259; EC 3.4.16.4, 3.4.21.-]
